A KEGG organism pathway
Organism: Streptococcus canis (Prokaryotes > Bacteria > Bacilli > Streptococcus)
The steps and any description are KEGG's general ones. This genome's genes are matched to them by orthology.

[Reaction sequence 1]
1) Pyruvate + Thiamin diphosphate => 2-(alpha-Hydroxyethyl)thiamine diphosphate. Pyruvate + Thiamin diphosphate <=> 2-(alpha-Hydroxyethyl)thiamine diphosphate + CO2 (R00014, EC 1.2.4.1). Catalysed by pyruvate dehydrogenase E1 component subunit alpha: acoA (NCTC12191_01446); pyruvate dehydrogenase E1 component subunit beta: bfmBAB (NCTC12191_01447).
2) 2-(alpha-Hydroxyethyl)thiamine diphosphate + Enzyme N6-(lipoyl)lysine <=> [Dihydrolipoyllysine-residue acetyltransferase] S-acetyldihydrolipoyllysine + Thiamin diphosphate (R03270, EC 1.2.4.1). Catalysed by pyruvate dehydrogenase E1 component subunit alpha: acoA; pyruvate dehydrogenase E1 component subunit beta: bfmBAB.
3) [Dihydrolipoyllysine-residue acetyltransferase] S-acetyldihydrolipoyllysine => Acetyl-CoA + Enzyme N6-(dihydrolipoyl)lysine. Acetyl-CoA + Enzyme N6-(dihydrolipoyl)lysine <=> CoA + [Dihydrolipoyllysine-residue acetyltransferase] S-acetyldihydrolipoyllysine (R02569, EC 2.3.1.12). Catalysed by pyruvate dehydrogenase E2 component (dihydrolipoyllysine-residue acetyltransferase): acoC (NCTC12191_01448).
- Alternative to steps 1-3: Pyruvate => Acetyl-CoA. Pyruvate + CoA + NAD+ <=> Acetyl-CoA + CO2 + NADH + H+ (R00209, EC 1.2.1.104). Catalysed by pyruvate dehydrogenase E1 component subunit alpha: acoA; pyruvate dehydrogenase E1 component subunit beta: bfmBAB; dihydrolipoyl dehydrogenase: NCTC12191_01449; pyruvate dehydrogenase E2 component (dihydrolipoyllysine-residue acetyltransferase): acoC.
4) Enzyme N6-(dihydrolipoyl)lysine <=> Enzyme N6-(lipoyl)lysine. Enzyme N6-(dihydrolipoyl)lysine + NAD+ <=> Enzyme N6-(lipoyl)lysine + NADH + H+ (R07618, EC 1.8.1.4). Catalysed by dihydrolipoyl dehydrogenase: NCTC12191_01449.

[Further reactions]
- Dihydrolipoylprotein => Enzyme N6-(dihydrolipoyl)lysine. Dihydrolipoylprotein + Lipoyl-carrier protein E2 <=> Glycine cleavage system H + Enzyme N6-(dihydrolipoyl)lysine (R12432, EC 2.3.1.204). Catalysed by lipoyl-[GcvH]:protein N-lipoyltransferase: lipL (NCTC12191_01700).
- Dihydrolipoylprotein <=> Lipoylprotein. Dihydrolipoylprotein + NAD+ <=> Lipoylprotein + NADH + H+ (R03815, EC 1.8.1.4). Catalysed by dihydrolipoyl dehydrogenase: NCTC12191_01449.
- (R)-Lipoate => Lipoyl-AMP. ATP + (R)-Lipoate <=> Diphosphate + Lipoyl-AMP (R07770, EC 6.3.1.20). Catalysed by lipoate---protein ligase: lplB (NCTC12191_01455), lplA (NCTC12191_01694).
- Octanoic acid => [Lipoyl-carrier protein E2]-N6-octanoyl-L-lysine. ATP + Octanoic acid + Lipoyl-carrier protein E2 <=> [Lipoyl-carrier protein E2]-N6-octanoyl-L-lysine + AMP + Diphosphate (R12429, EC 6.3.1.20). Catalysed by lipoate---protein ligase: lplB, lplA.
- (R)-Lipoate => Lipoylprotein. ATP + (R)-Lipoate + Glycine cleavage system H <=> Lipoylprotein + AMP + Diphosphate (R12433, EC 6.3.1.20). Catalysed by lipoate---protein ligase: lplB, lplA.
- Dihydrolipoate => Dihydrolipoyl-AMP. ATP + Dihydrolipoate <=> Dihydrolipoyl-AMP + Diphosphate (R12434). Catalysed by lipoate---protein ligase: lplB, lplA.
- (R)-Lipoate => Enzyme N6-(lipoyl)lysine. ATP + (R)-Lipoate + Lipoyl-carrier protein E2 <=> Enzyme N6-(lipoyl)lysine + AMP + Diphosphate (R12449, EC 6.3.1.20). Catalysed by lipoate---protein ligase: lplB, lplA.

This pathway is Lipoic acid metabolism - Streptococcus canis.
KEGG pathway scai00785
Class: Metabolism > Metabolism of cofactors and vitamins

[Modules complete in this genome]
- Pyruvate oxidation, pyruvate => acetyl-CoA (M00307)
